Non-homologous end-joining - Gordonia bronchialis
KEGG pathway gbr03450
Organism: Gordonia bronchialis (Prokaryotes > Bacteria > Actinomycetota > Gordonia)
Genes are placed on KEGG's reference pathway by orthology. The organism may not use every step.
Class: Genetic Information Processing > Replication and repair

[Genes]
* Gbro_4531: Ku protein [K10979]
* Gbro_4532: DNA polymerase LigD, polymerase domain protein [K01971; EC 6.5.1.1]
